Propanoate metabolism - Neisseria wadsworthii
KEGG pathway nwd00640
Organism: Neisseria wadsworthii (Prokaryotes > Bacteria > Betaproteobacteria > Neisseria)
Projected from a reference pathway through KEGG orthologs, so not all of it need apply to this organism.
Class: Metabolism > Carbohydrate metabolism

[Methylcitrate cycle (module M00982, complete in this genome)]
Step 1: Oxaloacetate + Propanoyl-CoA <=> 2-Methylcitrate. 2-Methylcitrate + CoA <=> Propanoyl-CoA + Oxaloacetate + H2O (R00931, EC 2.3.3.5). Catalysed by 2-methylcitrate synthase: prpC (H3L96_03355).
Step 2: 2-Methylcitrate => 2-Methyl-trans-aconitate. 2-Methylcitrate <=> 2-Methyl-trans-aconitate + H2O (R11263, EC 4.2.1.117). Catalysed by 2-methylcitrate dehydratase (2-methyl-trans-aconitate forming): acnD (H3L96_03345).
Step 3: 2-Methyl-trans-aconitate <=> (Z)-But-2-ene-1,2,3-tricarboxylate (R11264, EC 5.3.3.-). Catalysed by 2-methylaconitate isomerase: prpF (H3L96_03395).
Step 4: (Z)-But-2-ene-1,2,3-tricarboxylate <=> (2S,3R)-3-Hydroxybutane-1,2,3-tricarboxylate. (2S,3R)-3-Hydroxybutane-1,2,3-tricarboxylate <=> (Z)-But-2-ene-1,2,3-tricarboxylate + H2O (R04425, EC 4.2.1.99). Catalysed by aconitate hydratase 2 / 2-methylisocitrate dehydratase: acnB (H3L96_10415).
Step 5: (2S,3R)-3-Hydroxybutane-1,2,3-tricarboxylate <=> Succinate. (2S,3R)-3-Hydroxybutane-1,2,3-tricarboxylate <=> Pyruvate + Succinate (R00409, EC 4.1.3.30). Catalysed by isocitrate/methylisocitrate lyase: H3L96_01000; methylisocitrate lyase: prpB (H3L96_03360).
Step 6: Succinate => Fumarate. Quinone + Succinate <=> Hydroquinone + Fumarate (R02164, EC 1.3.5.1). Catalysed by succinate dehydrogenase flavoprotein subunit: sdhA (H3L96_10805); succinate dehydrogenase iron-sulfur subunit: H3L96_10810; succinate dehydrogenase cytochrome b subunit: sdhC (H3L96_10795); succinate dehydrogenase membrane anchor subunit: sdhD (H3L96_10800).
Step 7: Fumarate => (S)-Malate. (S)-Malate <=> Fumarate + H2O (R01082, EC 4.2.1.2). Catalysed by fumarate hydratase, class I: H3L96_10980.
Step 8: (S)-Malate => Oxaloacetate. (S)-Malate + NAD+ <=> Oxaloacetate + NADH + H+ (R00342, EC 1.1.1.37). Catalysed by malate dehydrogenase: H3L96_10790.

[Dimethylsulfoniopropionate (DMSP) degradation, cleavage pathway, DMSP => acetyl-CoA (module M00991, partly present)]
Step 1: S,S-Dimethyl-beta-propiothetin => Dimethyl sulfide + 3-Hydroxypropanoate. Reaction R13452. No gene is listed for this step.
Step 2: 3-Hydroxypropanoate <=> 3-Oxopropanoate (R13457). Catalysed by 3-hydroxypropionate dehydrogenase: H3L96_02170.
Step 3: 3-Oxopropanoate => Acetyl-CoA. 3-Oxopropanoate + CoA + NAD+ <=> Acetyl-CoA + CO2 + NADH + H+ (R00705, EC 1.2.1.18, 1.2.1.27). Catalysed by malonate-semialdehyde dehydrogenase (acetylating) / methylmalonate-semialdehyde dehydrogenase: H3L96_02165. Alternatively: 3-Oxopropanoate + CoA + NADP+ <=> Acetyl-CoA + CO2 + NADPH + H+ (R00706, EC 1.2.1.18). Catalysed by malonate-semialdehyde dehydrogenase (acetylating) / methylmalonate-semialdehyde dehydrogenase: H3L96_02165.

[Further reactions]
- Propanoyl phosphate <=> Propanoyl-CoA. Propanoyl-CoA + Orthophosphate <=> Propanoyl phosphate + CoA (R00921, EC 2.3.1.8). Catalysed by phosphate acetyltransferase: pta (H3L96_08525).
- Enzyme N6-(dihydrolipoyl)lysine => Enzyme N6-(lipoyl)lysine. Enzyme N6-(dihydrolipoyl)lysine + NAD+ <=> Enzyme N6-(lipoyl)lysine + NADH + H+ (R07618, EC 1.8.1.4). Catalysed by dihydrolipoyl dehydrogenase: H3L96_05790, lpdA (H3L96_09715), lpdA (H3L96_10840).
- Propanoate <=> Propanoyl phosphate. ATP + Propanoate <=> ADP + Propanoyl phosphate (R01353, EC 2.7.2.1). Catalysed by acetate kinase: H3L96_10585, H3L96_11430.
- Acetyl-CoA => Malonyl-CoA. ATP + Acetyl-CoA + HCO3- <=> ADP + Orthophosphate + Malonyl-CoA (R00742, EC 6.4.1.2). Catalysed by acetyl-CoA carboxylase, biotin carboxylase subunit: accC (H3L96_00540); acetyl-CoA carboxylase carboxyl transferase subunit alpha: H3L96_06990; acetyl-CoA carboxylase carboxyl transferase subunit beta: H3L96_05860; acetyl-CoA carboxylase biotin carboxyl carrier protein: H3L96_00535.
- (S)-Methylmalonate semialdehyde => Propanoyl-CoA. (S)-Methylmalonate semialdehyde + CoA + NAD+ <=> Propanoyl-CoA + CO2 + NADH + H+ (R00935, EC 1.2.1.27). Catalysed by malonate-semialdehyde dehydrogenase (acetylating) / methylmalonate-semialdehyde dehydrogenase: H3L96_02165.
- 2-Hydroxybutanoic acid <=> 2-Oxobutanoate. 2-Hydroxybutanoic acid + NAD+ <=> 2-Oxobutanoate + NADH + H+ (R01000, EC 1.1.1.27). Catalysed by L-lactate dehydrogenase: H3L96_02525.

[Modules complete in this genome]
- Methylcitrate cycle (M00982)
